Organism: Arabidopsis thaliana Ler
Source: LerCyc enzyme list, placed on PMN pathways by enzyme name (computationally predicted pathway/genome database)

Steps:
1. D-ribulose 5-phosphate => aldehydo-D-arabinose 5-phosphate (EC 5.3.1.13)
   enzyme: D-arabinose 5-phosphate isomerase, encoded by GENE-AXX17_AT3G49180
2. aldehydo-D-arabinose 5-phosphate <=> D-arabinofuranose 5-phosphate (spontaneous)
3. D-arabinofuranose 5-phosphate + H2O + phosphoenolpyruvate => 3-deoxy-D-manno-octulosonate 8-phosphate + phosphate (EC 2.5.1.55)
   enzyme: 3-deoxy-D-manno-octulosonate 8-phosphate synthase, encoded by GENE-AXX17_AT1G17120, GENE-AXX17_AT1G74290
4. 3-deoxy-D-manno-octulosonate 8-phosphate + H2O => 3-deoxy-α-D-manno-2-octulosonate + phosphate (EC 3.1.3.45)
   no enzyme is linked to this step in the database
5. 3-deoxy-α-D-manno-2-octulosonate + CTP => CMP-3-deoxy-β-D-manno-octulosonate + diphosphate (EC 2.7.7.38)
   enzyme: 3-deoxy-manno-octulosonate cytidylyltransferase, encoded by GENE-AXX17_AT1G47290

Genes (4): GENE-AXX17_AT3G49180, GENE-AXX17_AT1G17120, GENE-AXX17_AT1G74290, GENE-AXX17_AT1G47290

The pathway described above is: CMP-3-deoxy-D-manno-octulosonate biosynthesis

Identifier: PWY-1269
Synonyms: CMP-Kdo biosynthesis I
Pathway class: CMP-3-deoxy-D-manno-octulosonate Biosynthesis
Linked pathways: CMP-3-deoxy-β-D-manno-octulosonate -> Kdo transfer to lipid IVA I
Evidence in the reference record: experimental

Summary (from the reference record of this pathway):
This pathway is almost identical to CMP-KDO biosynthesis II (from D-arabinose 5-phosphate), were it not for the first step (D-arabinose 5-phosphate ← D-ribulose 5-phosphate) which has not been shown to exist in plants yet. The existence of a potential arabinose 5-phosphate isomerase has however been postulated, and a gene sharing sequence homology with the E. coli gene (kdsD) encoding this enzyme has been brought forward [PMID 15070398].
